A/V-type ATP synthase in Draconibacterium orientale FH5T

Genome GCF_000626635.1 (Bacteroidota); 5 of 8 orthologous groups present.

- NtpA, Archaeal/vacuolar-type H+-ATPase catalytic subunit A/Vma1 (COG1155; EC 7.1.2.2): FH5T_RS02325 (WP_038555132.1, 590 aa), FH5T_RS15530 (WP_038560789.1, 590 aa)
- NtpB, Archaeal/vacuolar-type H+-ATPase subunit B/Vma2 (COG1156; EC 7.1.2.2): FH5T_RS02330 (WP_038555133.1, 434 aa), FH5T_RS15525 (WP_038560786.1, 441 aa)
- NtpI, Archaeal/vacuolar-type H+-ATPase subunit I/STV1 (COG1269; EC 7.1.2.2): FH5T_RS15510 (WP_038560778.1, 600 aa), FH5T_RS20980 (WP_051567547.1, 610 aa)
- NtpE, Archaeal/vacuolar-type H+-ATPase subunit E/Vma4 (COG1390; EC 7.1.2.2): FH5T_RS15540 (WP_038560795.1, 208 aa)
- NtpD, Archaeal/vacuolar-type H+-ATPase subunit D/Vma8 (COG1394; EC 7.1.2.2): FH5T_RS02345 (WP_038555142.1, 202 aa), FH5T_RS15515 (WP_038560781.1, 201 aa)
Not found in this genome: NtpF (COG1436), NtpC (COG1527), NtpH (COG2811)
